Organism: Mariniradius saccharolyticus AK6. Proteins placed by automatic annotation (unreviewed entries).

Member: 6-carboxytetrahydropterin synthase (EC 4.1.2.50). Genes: C943_02757 (M7X7K6), C943_02436 (M7X8J7)
  7,8-dihydroneopterin 3'-triphosphate + H2O = 6-carboxy-5,6,7,8-tetrahydropterin + triphosphate + acetaldehyde + 2 H(+) [RHEA:27966]
Member: 7-carboxy-7-deazaguanine synthase (EC 4.3.99.3). Genes: queE (C943_02430, M7X9C8)
  6-carboxy-5,6,7,8-tetrahydropterin + H(+) = 7-carboxy-7-carbaguanine + NH4(+) [RHEA:27974]

Pathway: 7-cyano-7-deazaguanine biosynthesis (purine metabolism) in Mariniradius saccharolyticus AK6.
